Organism: Marivita hallyeonensis. Proteins placed by automatic annotation (unreviewed entries).

Sub-pathway: S-methyl-5-thio-alpha-D-ribose 1-phosphate from S-methyl-5'-thioadenosine (phosphorylase route)
Step 1 of 1: S-methyl-5'-thioadenosine phosphorylase (EC 2.4.2.28). Genes: mtnP (SAMN05443551_3382, A0A1M5WC86)
  S-methyl-5'-thioadenosine + phosphate = 5-(methylsulfanyl)-alpha-D-ribose 1-phosphate + adenine [RHEA:11852]

Sub-pathway: L-methionine from S-methyl-5-thio-alpha-D-ribose 1-phosphate
Step 1 of 6: S-methyl-5-thioribose-1-phosphate isomerase (EC 5.3.1.23). Genes: mtnA (SAMN05443551_2106, A0A1M5SE78)
  5-(methylsulfanyl)-alpha-D-ribose 1-phosphate = 5-(methylsulfanyl)-D-ribulose 1-phosphate [RHEA:19989]
  5-deoxy-alpha-D-ribose 1-phosphate = 5-deoxy-D-ribulose 1-phosphate [RHEA:61296]

Pathway: L-methionine biosynthesis via salvage pathway (amino-acid biosynthesis) in Marivita hallyeonensis.
